7,8-dihydroneopterin triphosphate biosynthesis in Wuchereria bancrofti

Class: Cofactor biosynthesis. Proteins placed by automatic annotation (unreviewed entries).

Other members. Genes: WBA_LOCUS841 (A0A3P7FDA5)
